KBase model GCF_000969905.1: Inorganic Ion Transport and Metabolism
Organism: Methanosarcina vacuolata Z-761
7 reactions and 10 genes.
The model file names no subsystems; reactions are grouped by the subsystem or pathway that their identifiers have in BiGG, VMH, KEGG or MetaCyc, so a group may be only a fragment of its pathway.

reaction | equation | compartment | EC | gene rule | PMID
Cadmium-translocating P-type ATPase | H2O [cytosol] + ATP [cytosol] + Cd2+ [cytosol] → ADP [cytosol] + Phosphate [cytosol] + H+ [cytosol] + Cd2+ [extracellular space] | several | 3.6.3.3, 3.6.3.46, 3.A.3.-.- | MSVAZ_RS13130 and MSVAZ_RS01435 | -
iron (II) transport via ABC system | H2O [cytosol] + ATP [cytosol] + Fe2+ [extracellular space] → ADP [cytosol] + Phosphate [cytosol] + H+ [cytosol] + Fe2+ [cytosol] | several | - | feoB [MSVAZ_RS03115] and feoB [MSVAZ_RS15210] | -
phosphate-transporting ATPase | H2O [cytosol] + ATP [cytosol] + Phosphate [extracellular space] ⇌ ADP [cytosol] + 2 Phosphate [cytosol] + H+ [cytosol] | several | 3.6.3.27, 3.A.1.7.-, 7.3.2.1 | pstB [MSVAZ_RS14135] and MSVAZ_RS14150 and pstC [MSVAZ_RS14145] and pstA [MSVAZ_RS14140] | -
zinc transport via ABC system | H2O [cytosol] + ATP [cytosol] + Zn2+ [extracellular space] → ADP [cytosol] + Phosphate [cytosol] + Zn2+ [cytosol] + H+ [cytosol] | several | 3.A.1.15.-, 7.2.2.s | MSVAZ_RS00495 and MSVAZ_RS00490 and MSVAZ_RS00485 | -
ATP phosphohydrolase (ferric-ion-transporting) | H2O [cytosol] + ATP [cytosol] + fe3 [extracellular space] → ADP [cytosol] + Phosphate [cytosol] + H+ [cytosol] + fe3 [cytosol] | several | 3.6.3.30, 7.2.2.e | - | -
Mercury (Hg+2) ABC transporter | H2O [cytosol] + ATP [cytosol] + Hg2+ [cytosol] → ADP [cytosol] + Phosphate [cytosol] + H+ [cytosol] + Hg2+ [extracellular space] | several | - | MSVAZ_RS01435 and MSVAZ_RS13130 | -
Hydrogen sulfide oxidation | Sulfate + H+ → 2 O2 + H2S | cytosol | - | - | -